One subsystem of EMBL GEMs Altererythrobacter dongtanensis KCTC 22672, a genome-scale metabolic model of Altererythrobacter dongtanensis KCTC 22672: 8 reactions and 7 genes.
The model file names no subsystems; reactions are grouped by the subsystem or pathway that their identifiers have in BiGG, VMH, KEGG or MetaCyc, so a group may be only a fragment of its pathway.

1. Alanine racemase, EC 5.1.1.1
   L-Alanine <=> D-Alanine  (cytosol)
   Genes: WP_067680234.1

2. L-alanine transaminase, EC 2.6.1.2
   2-Oxoglutarate + L-Alanine <=> L-Glutamate + Pyruvate  (cytosol)
   Genes: WP_067677374.1

3. Aspartate transaminase, EC 2.6.1.1
   2-Oxoglutarate + L-Aspartate <=> L-Glutamate + Oxaloacetate  (cytosol)
   Genes: WP_067677235.1

4. L-asparaginase, EC 3.5.1.38
   L-Asparagine + H2O => L-Aspartate + Ammonium  (periplasm)
   Genes: WP_067678163.1

5. L-asparaginase, EC 3.5.1.38
   L-Asparagine + H2O => L-Aspartate + Ammonium  (cytosol)
   Genes: WP_067678163.1 or WP_067682151.1

6. Asparagine synthase (glutamine-hydrolysing), EC 6.3.5.4
   L-Aspartate + ATP + L-Glutamine + H2O => AMP + L-Asparagine + L-Glutamate + H+ + Diphosphate  (cytosol)
   Genes: WP_067680028.1

7. Asparagine synthetase, EC 6.3.1.1
   L-Aspartate + ATP + Ammonium => AMP + L-Asparagine + H+ + Diphosphate  (cytosol)
   Genes: WP_067678163.1

8. L-aspartate oxidase, EC 1.4.3.2
   L-Aspartate + H2O + O2 => Hydrogen peroxide + Ammonium + Oxaloacetate  (cytosol)
   Genes: WP_067676372.1

Genes: WP_067680234.1, WP_067677374.1, WP_067678163.1, WP_067682151.1, WP_067680028.1, WP_067676372.1, WP_067677235.1

Subsystem: Alanine and Aspartate Metabolism